EMBL GEMs Leptolinea tardivitalis YMTK 2: Methionine Metabolism
Organism: Leptolinea tardivitalis YMTK 2
16 reactions and 12 genes.
The model file names no subsystems; reactions are grouped by the subsystem or pathway that their identifiers have in BiGG, VMH, KEGG or MetaCyc, so a group may be only a fragment of its pathway.

- Acetyl-CoA + L-Homoserine <=> Coenzyme A + O Acetyl L homoserine in the cytosol. Homoserine O trans acetylase (EC 2.3.1.31), encoded by WP_062422419.1 or WP_062422420.1 or WP_062422622.1.
- Hydrogen sulfide + O Acetyl L homoserine => Acetate + H+ + L-Homocysteine in the cytosol. O acetylhomoserine  thiol  lyase (EC 2.5.1.49), encoded by WP_062422420.1.
- S-Adenosyl-L-homocysteine + H2O <=> Adenosine + L-Homocysteine in the cytosol. Adenosylhomocysteinase (EC 3.3.1.1), encoded by WP_062420483.1.
- 5-Methyltetrahydrofolate + L-Homocysteine => H+ + L-Methionine + 5,6,7,8-Tetrahydrofolate in the cytosol. Methionine synthase (EC 2.1.1.13), encoded by WP_062421009.1 or WP_062421516.1 or WP_062422454.1 or WP_062422740.1.
- ATP + H2O + L-Methionine => S-Adenosyl-L-methionine + Phosphate + Diphosphate in the cytosol. Methionine adenosyltransferase (EC 2.5.1.6), encoded by WP_062422894.1.
- S-Adenosyl-L-methionine + Cytosine <=> S-Adenosyl-L-homocysteine + H+ + 5-Methylcytosine in the cytosol. Cytosine 5 methyltransferase (EC 2.1.1.37), no gene assigned.
- S-Adenosyl-L-homocysteine + H2O => Adenine + S-Ribosyl-L-homocysteine in the cytosol. S-adenosylhomocysteine nucleosidase (EC 3.2.2.9), encoded by WP_081419967.1.
- Hydrogen peroxide + L-Methionine => H2O + L-Methionine Sulfoxide in the cytosol. Methionine oxidation (spontaneous), spontaneous (no gene).
- L-Methionine Sulfoxide + Reduced thioredoxin => H2O + L-Methionine + Oxidized thioredoxin in the cytosol. L-methionine-S-oxide reductase (EC 1.8.4.14), encoded by WP_062421770.1.
- Hydrogen peroxide + L-Methionine => H2O + L-methionine-R-sulfoxide in the cytosol. Methionine oxidation 2 (spontaneous), spontaneous (no gene).
- L-methionine-R-sulfoxide + Reduced thioredoxin => H2O + L-Methionine + Oxidized thioredoxin in the cytosol. L-methionine-R-sulfoxide reductase (EC 1.8.4.14), encoded by WP_062421770.1.
- 5-Methyltetrahydrofolate + L-Homocysteine => L-Methionine + 5,6,7,8-Tetrahydrofolate in the cytosol. METS (EC 2.1.1.13), encoded by WP_062422454.1.
- L-Homoserine + Succinyl-CoA => Coenzyme A + O-Succinyl-L-homoserine in the cytosol. Homoserine O-succinyltransferase (EC 2.3.1.46), encoded by WP_062422419.1.
- L-Cysteine + O-Succinyl-L-homoserine => L-Cystathionine + H+ + Succinate in the cytosol. O-succinylhomoserine lyase (L-cysteine) (EC 2.5.1.48), no gene assigned.
- L-Cystathionine + H2O => L-Homocysteine + Ammonium + Pyruvate in the cytosol. Cystathionine b-lyase (EC 4.4.1.8), encoded by WP_062421114.1.
- Hydrogen sulfide + O-Succinyl-L-homoserine => H+ + L-Homocysteine + Succinate in the cytosol. O-succinylhomoserine lyase (H2S) (EC 2.5.1.48), encoded by WP_062422420.1.